Ectoine biosynthesis in Novosphingobium barchaimii LL02

Class: Amine and polyamine biosynthesis. Proteins placed by automatic annotation (unreviewed entries).

Sub-pathway: L-ectoine from L-aspartate 4-semialdehyde
Step 1 of 3: diaminobutyrate--2-oxoglutarate transaminase (EC 2.6.1.76). Genes: V474_06870 (A0A0J7XER3)
  L-2,4-diaminobutanoate + 2-oxoglutarate = L-aspartate 4-semialdehyde + L-glutamate [RHEA:11160]
Step 2 of 3: diaminobutyrate acetyltransferase (EC 2.3.1.178). Genes: ectA (V474_06865, A0A0J8A546)
  L-2,4-diaminobutanoate + acetyl-CoA = (2S)-4-acetamido-2-aminobutanoate + CoA + H(+) [RHEA:16901]
Step 3 of 3: ectoine synthase (EC 4.2.1.108). Genes: ectC (V474_06875, A0A0J7XFH3)
  (2S)-4-acetamido-2-aminobutanoate = L-ectoine + H2O [RHEA:17281]
